Pathway: Ethylbenzene degradation - Streptomyces bingchenggensis
KEGG pathway sbh00642
Organism: Streptomyces bingchenggensis (Prokaryotes > Bacteria > Actinomycetota > Streptomyces)
Projected from a reference pathway through KEGG orthologs, so not all of it need apply to this organism.
Class: Metabolism > Xenobiotics biodegradation and metabolism

Reactions
  Benzoylacetyl-CoA => Acetyl-CoA + Benzoyl-CoA. Benzoylacetyl-CoA + CoA <=> Benzoyl-CoA + Acetyl-CoA (R05506, EC 2.3.1.16). Catalysed by acetyl-CoA acyltransferase: SBI_03090, SBI_05536, SBI_08650.
  Ethylbenzene => cis-1,2-Dihydro-3-ethylcatechol. Ethylbenzene + Oxygen + NADH + H+ <=> cis-1,2-Dihydro-3-ethylcatechol + NAD+ (R05440, EC 1.14.12.-). Catalysed by ethylbenzene dioxygenase subunit beta: SBI_07637.
